Organism: Mangrovimonas YM274, genome GCF_030908385.1 (Bacteroidota); 14 of 15 orthologous groups of one pathway present.

- AccA, Acetyl-CoA carboxylase alpha subunit (COG0825; EC 6.4.1.2): RBH95_RS10980 (WP_307899635.1, 317 aa)
- AccB, Biotin carboxyl carrier protein (COG0511): RBH95_RS01670 (WP_307901005.1, 162 aa)
- AccD, Acetyl-CoA carboxylase beta subunit (COG0777; EC 6.4.1.2): RBH95_RS14855 (WP_076662240.1, 285 aa)
- FabD, Malonyl CoA-acyl carrier protein transacylase (COG0331; EC 2.3.1.39): RBH95_RS03840 (WP_307901404.1, 297 aa)
- FabH, 3-oxoacyl-[acyl-carrier-protein] synthase III (COG0332; EC 2.3.1.41;EC 2.3.1.180): RBH95_RS01665 (WP_307901004.1, 331 aa), RBH95_RS03645 (WP_307901365.1, 377 aa), RBH95_RS04750 (WP_307901565.1, 352 aa), RBH95_RS05315 (WP_307901662.1, 336 aa)
- FabG, 3-oxoacyl-[acyl-carrier-protein] reductase (COG1028; EC 1.1.1.100): RBH95_RS01510 (WP_053976679.1, 261 aa), RBH95_RS03620 (WP_307901360.1, 243 aa), RBH95_RS07065 (WP_307901979.1, 227 aa), RBH95_RS07495 (WP_307902064.1, 260 aa), RBH95_RS09045 (WP_307899262.1, 248 aa), RBH95_RS11355 (WP_307899706.1, 244 aa), RBH95_RS11780 (WP_307899788.1, 252 aa), RBH95_RS14275 (WP_307900243.1, 256 aa), RBH95_RS14605 (WP_307900306.1, 260 aa)
- FabA, 3-hydroxymyristoyl/3-hydroxydecanoyl-[acyl carrier protein] dehydratase (COG0764; EC 4.2.1.59): RBH95_RS03650 (WP_307901366.1, 143 aa), RBH95_RS03735 (WP_307901383.1, 123 aa), RBH95_RS09010 (WP_307899255.1, 468 aa)
- FabI, Enoyl-[acyl-carrier-protein] reductase (COG0623; EC 1.3.1.9): RBH95_RS10660 (WP_307899581.1, 272 aa)
- FabB, 3-oxoacyl-[acyl-carrier-protein] synthase (COG0304; EC 2.3.1.41): RBH95_RS01875 (WP_307901041.1, 416 aa), RBH95_RS03625 (WP_307901361.1, 404 aa), RBH95_RS03685 (WP_307901373.1, 382 aa), RBH95_RS03705 (WP_307901377.1, 400 aa), RBH95_RS03710 (WP_307901378.1, 354 aa)
- PaaJ, Acetyl-CoA acetyltransferase (COG0183; EC 2.3.1.9): RBH95_RS04395 (WP_307901507.1, 401 aa), RBH95_RS06070 (WP_307901791.1, 396 aa), RBH95_RS09665 (WP_307899381.1, 392 aa)
- FadB, 3-hydroxyacyl-CoA dehydrogenase (COG1250; EC 1.1.1.35): RBH95_RS04385 (WP_307901506.1, 384 aa), RBH95_RS06075 (WP_307901792.1, 802 aa), RBH95_RS10585 (WP_307899565.1, 296 aa)
- CaiD, Enoyl-CoA hydratase/carnithine racemase (COG1024; EC 4.2.1.17;EC 4.2.1.149): RBH95_RS00430 (WP_307900769.1, 260 aa), RBH95_RS04380 (WP_307901505.1, 259 aa), RBH95_RS04405 (WP_076663287.1, 251 aa), RBH95_RS06075 (WP_307901792.1, 802 aa)
- CaiA, Acyl-CoA dehydrogenase (COG1960; EC 1.3.99.-): RBH95_RS02990 (WP_307901254.1, 392 aa), RBH95_RS04590 (WP_307902228.1, 380 aa), RBH95_RS05070 (WP_307901624.1, 388 aa), RBH95_RS06060 (WP_307901789.1, 600 aa)
- AcpP, Acyl carrier protein (COG0236): RBH95_RS03630 (WP_307901362.1, 80 aa), RBH95_RS03700 (WP_307901376.1, 85 aa)
Not found in this genome: AccC (COG0439)

Pathway or system: Fatty acids biosynthesis.
